# GHR
Organism: Macaca mulatta
Protein name: Growth hormone receptor

Ligands in cell-cell communication lists:
1. CSH4: listed by ConnectomeDB2025; inferred from the human pair; PMID 12105275, 7862673
2. LOC718474: listed by ConnectomeDB2025; inferred from the human pair; PMID 1955498